EMBL GEMs Enterococcus sulfureus ATCC 49903: Amino Acid Metabolism
Organism: Enterococcus sulfureus ATCC 49903
4 reactions and 4 genes.
The model file names no subsystems; reactions are grouped by the subsystem or pathway that their identifiers have in BiGG, VMH, KEGG or MetaCyc, so a group may be only a fragment of its pathway.

reaction | equation | compartment | EC | gene rule | PMID
CSPMDDH: Carboxyspermidine dehydrogenase | L-Aspartate 4-semialdehyde + H+ + NADPH + Putrescine -> H2O + NADP+ + Carboxyspermidine | cytosol | 1.5.1.43 | WP_016186253.1 | -
CSPMDDC: Carboxynorspermidine decarboxylase | H+ + Carboxyspermidine -> CO2 + Spermidine | cytosol | 4.1.1.96 | WP_016186254.1 | -
PLPS: Pyridoxal-5-phosphate synthase | Glyceraldehyde 3-phosphate + L-Glutamine + Alpha-D-Ribose 5-phosphate -> L-Glutamate + H+ + 3 H2O + Phosphate + Pyridoxal 5'-phosphate | cytosol | - | - | -
ORNTAC: Ornithine transacetylase | N2-Acetyl-L-ornithine + L-Glutamate <-> N-Acetyl-L-glutamate + Ornithine | cytosol | 2.3.1.35 | WP_016186456.1 or WP_016186463.1 | -

Genes: WP_016186254.1, WP_016186253.1, WP_016186456.1, WP_016186463.1